A KEGG organism pathway
Organism: Veillonella rogosae (Prokaryotes > Bacteria > other Bacillota > Veillonella)
Genes are placed on KEGG's reference pathway by orthology. The organism may not use every step.

Reaction sequence 1:
1) Chorismate <=> Isochorismate (R01717, EC 5.4.4.2). Catalysed by menaquinone-specific isochorismate synthase: OKW85_01945.
2) Isochorismate => 2-Succinyl-5-enolpyruvyl-6-hydroxy-3-cyclohexene-1-carboxylate. Isochorismate + 2-Oxoglutarate <=> 2-Succinyl-5-enolpyruvyl-6-hydroxy-3-cyclohexene-1-carboxylate + CO2 (R08165, EC 2.2.1.9). Catalysed by 2-succinyl-5-enolpyruvyl-6-hydroxy-3-cyclohexene-1-carboxylate synthase: menD (OKW85_01950).
3) 2-Succinyl-5-enolpyruvyl-6-hydroxy-3-cyclohexene-1-carboxylate => (1R,6R)-6-Hydroxy-2-succinylcyclohexa-2,4-diene-1-carboxylate. 2-Succinyl-5-enolpyruvyl-6-hydroxy-3-cyclohexene-1-carboxylate <=> (1R,6R)-6-Hydroxy-2-succinylcyclohexa-2,4-diene-1-carboxylate + Pyruvate (R08166, EC 4.2.99.20). Catalysed by 2-succinyl-6-hydroxy-2,4-cyclohexadiene-1-carboxylate synthase: menH (OKW85_01955).
4) (1R,6R)-6-Hydroxy-2-succinylcyclohexa-2,4-diene-1-carboxylate => 2-Succinylbenzoate. 2-Succinylbenzoate + H2O <=> (1R,6R)-6-Hydroxy-2-succinylcyclohexa-2,4-diene-1-carboxylate (R04031, EC 4.2.1.113). Catalysed by o-succinylbenzoate synthase: menC (OKW85_01970).
5) 2-Succinylbenzoate => 2-Succinylbenzoyl-CoA. ATP + 2-Succinylbenzoate + CoA <=> AMP + Diphosphate + 2-Succinylbenzoyl-CoA (R04030, EC 6.2.1.26). Catalysed by o-succinylbenzoate---CoA ligase: menE (OKW85_01965).
6) 2-Succinylbenzoyl-CoA <=> 1,4-Dihydroxy-2-naphthoyl-CoA. 2-Succinylbenzoyl-CoA <=> 1,4-Dihydroxy-2-naphthoyl-CoA + H2O (R07263, EC 4.1.3.36). Catalysed by naphthoate synthase: menB (OKW85_01960).
7) 1,4-Dihydroxy-2-naphthoyl-CoA => 1,4-Dihydroxy-2-naphthoate. 1,4-Dihydroxy-2-naphthoyl-CoA + H2O <=> 1,4-Dihydroxy-2-naphthoate + CoA (R07262, EC 3.1.2.28). Catalysed by 1,4-dihydroxy-2-naphthoyl-CoA hydrolase: OKW85_01975.
8) 1,4-Dihydroxy-2-naphthoate + all-trans-Polyprenyl diphosphate => Demethylmenaquinol. all-trans-Polyprenyl diphosphate + 1,4-Dihydroxy-2-naphthoate <=> Demethylmenaquinol + Diphosphate + CO2 (R10757, EC 2.5.1.74). Catalysed by 1,4-dihydroxy-2-naphthoate polyprenyltransferase: menA (OKW85_02160).
9) Demethylmenaquinol => Menaquinol. Demethylmenaquinol + S-Adenosyl-L-methionine <=> Menaquinol + S-Adenosyl-L-homocysteine (R09736, EC 2.1.1.163). Catalysed by demethylmenaquinone methyltransferase / 2-methoxy-6-polyprenyl-1,4-benzoquinol methylase: OKW85_02400.

Further reactions:
2-Methoxy-6-all-trans-polyprenyl-1,4-benzoquinol => 5-Methoxy-2-methyl-3-(all-trans-polyprenyl)benzene-1,4-diol. S-Adenosyl-L-methionine + 2-Methoxy-6-all-trans-polyprenyl-1,4-benzoquinol <=> S-Adenosyl-L-homocysteine + 5-Methoxy-2-methyl-3-(all-trans-polyprenyl)benzene-1,4-diol (R09737, EC 2.1.1.201). Catalysed by demethylmenaquinone methyltransferase / 2-methoxy-6-polyprenyl-1,4-benzoquinol methylase: OKW85_02400.
2-Polyprenyl-6-methoxy-1,4-benzoquinone + S-Adenosyl-L-methionine <=> 2-Polyprenyl-3-methyl-6-methoxy-1,4-benzoquinone + S-Adenosyl-L-homocysteine (R08774). Catalysed by demethylmenaquinone methyltransferase / 2-methoxy-6-polyprenyl-1,4-benzoquinol methylase: OKW85_02400.

Name of this pathway: Ubiquinone and other terpenoid-quinone biosynthesis - Veillonella rogosae
KEGG pathway vrg00130
Class: Metabolism > Metabolism of cofactors and vitamins

Modules complete in this genome:
Menaquinone biosynthesis, chorismate (+ polyprenyl-PP) => menaquinol (M00116)
